Pathway: D-Amino acid metabolism - Butyrivibrio proteoclasticus
KEGG pathway bpb00470
Organism: Butyrivibrio proteoclasticus (Prokaryotes > Bacteria > Clostridia > Butyrivibrio)
Genes are placed on KEGG's reference pathway by orthology. The organism may not use every step.
Class: Metabolism > Metabolism of other amino acids

## Reactions
* L-Alanine <=> D-Alanine (R00401, EC 5.1.1.1). Catalysed by alanine racemase: alr (bpr_I1209).
* D-Alanine => D-Alanyl-D-alanine. ATP + 2 D-Alanine <=> ADP + Orthophosphate + D-Alanyl-D-alanine (R01150, EC 6.3.2.4). Catalysed by D-alanine-D-alanine ligase: ddlA (bpr_I2793).
* D-Glutamate => UDP-N-acetylmuramoyl-L-alanyl-D-glutamate. ATP + UDP-N-acetylmuramoyl-L-alanine + D-Glutamate <=> ADP + Orthophosphate + UDP-N-acetylmuramoyl-L-alanyl-D-glutamate (R02783, EC 6.3.2.9). Catalysed by UDP-N-acetylmuramoylalanine--D-glutamate ligase: murD (bpr_I1865).
* L-Glutamate <=> D-Glutamate (R00260, EC 5.1.1.3). Catalysed by glutamate racemase: murI (bpr_I2919).
* D-Cysteine => Pyruvate. D-Cysteine + H2O <=> Hydrogen sulfide + Ammonia + Pyruvate (R01874, EC 4.4.1.15). Catalysed by D-cysteine desulfhydrase: bpr_I2541.
* LL-2,6-Diaminoheptanedioate <=> meso-2,6-Diaminoheptanedioate (R02735, EC 5.1.1.7). Catalysed by diaminopimelate epimerase: dapF (bpr_I2388).
* meso-2,6-Diaminoheptanedioate => L-Lysine. meso-2,6-Diaminoheptanedioate <=> L-Lysine + CO2 (R00451, EC 4.1.1.20). Catalysed by diaminopimelate decarboxylase: lysA (bpr_I1243).
